# Dioxin degradation - Oceanobacillus zhaokaii
KEGG pathway ocn00621
Organism: Oceanobacillus zhaokaii (Prokaryotes > Bacteria > Bacilli > Oceanobacillus)
Genes are placed on KEGG's reference pathway by orthology. The organism may not use every step.
Class: Metabolism > Xenobiotics biodegradation and metabolism

Dioxins and dioxin-like compounds, including PCDDs, PCDFs and PCBs, are persistent organic pollutants (POPs) that are resistant to environmental degradation. However, POPs can be degraded by certain microorganisms with acquisition of a novel set of enzymes, such as biphenyl degradation by Paraburkholderia xenovorans LB400 involving four novel enzymes encoded in operon-like structures. DDT, another POP, and carbazol are also known to be degraded in similar pathways.

## Reactions
- 2-Hydroxy-2,4-pentadienoate => 4-Hydroxy-2-oxopentanoate. 2-Hydroxy-2,4-pentadienoate + H2O <=> 4-Hydroxy-2-oxopentanoate (R02601, EC 4.2.1.80). Catalysed by 2-keto-4-pentenoate hydratase: CUC15_03670.
- 4-Hydroxy-2-oxopentanoate => Pyruvate + Acetaldehyde. Acetaldehyde + Pyruvate <=> 4-Hydroxy-2-oxopentanoate (R00750, EC 4.1.3.39). Catalysed by 4-hydroxy 2-oxovalerate aldolase: dmpG (CUC15_03680), CUC15_04785.
- Acetaldehyde => Acetyl-CoA. Acetaldehyde + CoA + NAD+ <=> Acetyl-CoA + NADH + H+ (R00228, EC 1.2.1.10). Catalysed by acetaldehyde/propanal dehydrogenase: CUC15_03675.
- 2-Hydroxymuconate <=> gamma-Oxalocrotonate (R03966, EC 5.3.2.6). Catalysed by 4-oxalocrotonate tautomerase: CUC15_03690.
- gamma-Oxalocrotonate => 2-Hydroxy-2,4-pentadienoate. gamma-Oxalocrotonate <=> 2-Hydroxy-2,4-pentadienoate + CO2 (R02602, EC 4.1.1.77). Catalysed by 2-oxo-3-hexenedioate decarboxylase: CUC15_03685.
